One subsystem of EMBL GEMs Mycobacterium doricum DSM 44339, a genome-scale metabolic model of Mycobacterium doricum DSM 44339: 3 reactions and 1 gene.
The model file names no subsystems; reactions are grouped by the subsystem or pathway that their identifiers have in BiGG, VMH, KEGG or MetaCyc, so a group may be only a fragment of its pathway.

1. Cyanate transport via proton symport
   Cyanate [extracellular space] + H+ [extracellular space] => Cyanate [cytosol] + H+ [cytosol]

2. 4-aminobutyrate/glutamate antiport
   4-Aminobutanoate [cytosol] + L-Glutamate [extracellular space] <=> L-Glutamate [cytosol] + 4-Aminobutanoate [extracellular space]

3. 3-(3-hydroxyphenyl)propionate transport via proton symport, reversible
   3-(3-hydroxy-phenyl)propionate [extracellular space] + H+ [extracellular space] <=> 3-(3-hydroxy-phenyl)propionate [cytosol] + H+ [cytosol]
   Genes: WP_099050241.1

Subsystem: Putative Transporters